Organism: Beta vulgaris subsp. vulgaris
Source: MapMan bin assignment (MapMan store resource 534)

Peroxisomal long-chain acyl-CoA synthetase (1):
bv4_081450_rxey

Core beta-oxidation (7):
bv3_067190_wskz, bv5_102830_dqji, bv6_135430_jkic, bv7_167140_uxow, bv7_178220_dkoc, bv8_196760_wheg, bv9_209270_chaa

Alternative beta-oxidation (2):
bv_006810_wehk, bv_008210_nptc

Auxiliary activities (6):
bv3_056820_xxmq, bv2_037800_hixu, bv6_141470_hedx, bv9_211740_ysmc, bv6_150140_omea, bv2_037850_xryf

Glyoxylate cycle (5):
bv3_053760_pgry bv4_088410_hogm bv5_110660_jxri bv6_137210_joyw bv8_191840_mqrg

MapMan bin: Lipid metabolism > fatty acid metabolism > fatty acid degradation
Identifier: 5.1.9
Parent bin: Lipid metabolism > fatty acid metabolism
Child terms with annotated genes: Lipid metabolism > fatty acid metabolism > fatty acid degradation > peroxisomal long-chain acyl-CoA synthetase (LACS6/7) (1); Lipid metabolism > fatty acid metabolism > fatty acid degradation > core beta-oxidation (7); Lipid metabolism > fatty acid metabolism > fatty acid degradation > alternative beta-oxidation (2); Lipid metabolism > fatty acid metabolism > fatty acid degradation > auxiliary degradation activities (6); Lipid metabolism > fatty acid metabolism > fatty acid degradation > glyoxylate cycle (5)
